L-leucine biosynthesis in Rhizobium freirei PRF 81

Class: Amino-acid biosynthesis. Proteins placed by automatic annotation (unreviewed entries).

Sub-pathway: L-leucine from 3-methyl-2-oxobutanoate
Step 1 of 4: 2-isopropylmalate synthase (EC 2.3.3.13). Genes: leuA (RHSP_49870, N6V4A1)
  3-methyl-2-oxobutanoate + acetyl-CoA + H2O = (2S)-2-isopropylmalate + CoA + H(+) [RHEA:21524]
Step 2 of 4: 3-isopropylmalate dehydratase (EC 4.2.1.33). Genes: leuC (RHSP_82266, N6TWQ6), leuD (RHSP_76453, N6URC9)
  (2R,3S)-3-isopropylmalate = (2S)-2-isopropylmalate [RHEA:32287]
Step 3 of 4: 3-isopropylmalate dehydrogenase (EC 1.1.1.85). Genes: leuB (RHSP_76445, N6UZH1)
  (2R,3S)-3-isopropylmalate + NAD(+) = 4-methyl-2-oxopentanoate + CO2 + NADH [RHEA:32271]
Step 4 of 4: branched-chain-amino-acid transaminase (EC 2.6.1.42). Genes: RHSP_26805 (N6U413)
  L-leucine + 2-oxoglutarate = 4-methyl-2-oxopentanoate + L-glutamate [RHEA:18321]
  L-valine + 2-oxoglutarate = 3-methyl-2-oxobutanoate + L-glutamate [RHEA:24813]
  L-isoleucine + 2-oxoglutarate = (S)-3-methyl-2-oxopentanoate + L-glutamate [RHEA:24801]
